Chorismate biosynthesis in Anaerotalea alkaliphila

Class: Metabolic intermediate biosynthesis. Proteins placed by automatic annotation (unreviewed entries).

Sub-pathway: chorismate from D-erythrose 4-phosphate and phosphoenolpyruvate
Step 1 of 7: 3-deoxy-7-phosphoheptulonate synthase (EC 2.5.1.54). Genes: GXN74_08455 (A0A7X5HW72)
  D-erythrose 4-phosphate + phosphoenolpyruvate + H2O = 7-phospho-2-dehydro-3-deoxy-D-arabino-heptonate + phosphate [RHEA:14717]
Step 2 of 7: 3-dehydroquinate synthase (EC 4.2.3.4). Genes: aroB (GXN74_09295, A0A7X5KNE0)
  7-phospho-2-dehydro-3-deoxy-D-arabino-heptonate = 3-dehydroquinate + phosphate [RHEA:21968]
Step 3 of 7: 3-dehydroquinate dehydratase (EC 4.2.1.10). Genes: aroD (GXN74_13635, A0A7X5KNE2)
  3-dehydroquinate = 3-dehydroshikimate + H2O [RHEA:21096]
Step 4 of 7: shikimate dehydrogenase (NADP(+)) (EC 1.1.1.25); quinate/shikimate dehydrogenase [NAD(P)(+)] (EC 1.1.1.282); quinate/shikimate dehydrogenase (NAD(+)) (EC 1.1.1.24). Genes: aroE (GXN74_11985, A0A7X5HXJ9)
  shikimate + NADP(+) = 3-dehydroshikimate + NADPH + H(+) [RHEA:17737]
  L-quinate + NAD(+) = 3-dehydroquinate + NADH + H(+) [RHEA:22364]
  shikimate + NAD(+) = 3-dehydroshikimate + NADH + H(+) [RHEA:17741]
Step 5 of 7: shikimate kinase (EC 2.7.1.71). Genes: aroK (GXN74_00630, A0A7X5HTG9), aroK (GXN74_13640, A0A7X5HY28), aroK (GXN74_01120, A0A7X5KM49)
  shikimate + ATP = 3-phosphoshikimate + ADP + H(+) [RHEA:13121]
Step 6 of 7: 3-phosphoshikimate 1-carboxyvinyltransferase (EC 2.5.1.19). Genes: aroA (GXN74_00290, A0A7X5KLZ0)
  3-phosphoshikimate + phosphoenolpyruvate = 5-O-(1-carboxyvinyl)-3-phosphoshikimate + phosphate [RHEA:21256]
Step 7 of 7: chorismate synthase (EC 4.2.3.5). Genes: aroC (GXN74_07500, A0A7X5KN25)
  5-O-(1-carboxyvinyl)-3-phosphoshikimate = chorismate + phosphate [RHEA:21020]
